Organism: Nonlabens xylanidelens. Proteins placed by automatic annotation (unreviewed entries).

Sub-pathway: N-formimidoyl-L-glutamate from L-histidine
Step 1 of 3: histidine ammonia-lyase (EC 4.3.1.3). Genes: LY01_02614 (A0A2S6IGJ2)
  L-histidine = trans-urocanate + NH4(+) [RHEA:21232]
Step 2 of 3: urocanate hydratase (EC 4.2.1.49). Genes: LY01_01914 (A0A2S6ILV7)
  4-imidazolone-5-propanoate = trans-urocanate + H2O [RHEA:13101]
Step 3 of 3: imidazolonepropionase (EC 3.5.2.7). Genes: LY01_02848 (A0A2S6IEY9)
  4-imidazolone-5-propanoate + H2O = N-formimidoyl-L-glutamate [RHEA:23660]

Pathway: L-histidine degradation into L-glutamate (amino-acid degradation) in Nonlabens xylanidelens.
